Protein biosynthesis > mRNA quality control > Exon Junction complex (EJC) > peripheral components > component PYM
Aegilops tauschii, MapMan bin assignment (PLAZA 5.0)

Identifier: 17.3.1.2.3
Parent bin: Protein biosynthesis > mRNA quality control > Exon Junction complex (EJC) > peripheral components

Genes assigned to this bin (1):
- AET4Gv20550500
